LPS lipid A biosynthesis in Rhodococcus koreensis

Class: Bacterial outer membrane biogenesis. Proteins placed by automatic annotation (unreviewed entries).

Member: glucosamine-1-phosphate N-acetyltransferase (EC 2.3.1.157); UDP-N-acetylglucosamine diphosphorylase (EC 2.7.7.23). Genes: glmU (SAMN04490239_3160, A0A1H4QDY8)
  alpha-D-glucosamine 1-phosphate + acetyl-CoA = N-acetyl-alpha-D-glucosamine 1-phosphate + CoA + H(+) [RHEA:13725]
  N-acetyl-alpha-D-glucosamine 1-phosphate + UTP + H(+) = UDP-N-acetyl-alpha-D-glucosamine + diphosphate [RHEA:13509]
